One subsystem of Gut microbiome atlas model msp_0951, a genome-scale metabolic model of unclassified Alistipes (metagenomic species pangenome msp_0951): 14 reactions.
The model file names no subsystems; reactions are grouped by the subsystem or pathway that their identifiers have in BiGG, VMH, KEGG or MetaCyc, so a group may be only a fragment of its pathway.

1. L-Tyrosine:2-oxoglutarate aminotransferase, EC 2.6.1.1, 2.6.1.1, 2.6.1.9, 2.6.1.5, 2.6.1.57, 2.6.1.9
   2-Oxoglutarate + L-Tyrosine <-> L-Glutamate + p-hydroxyphenylpyruvate  (cytosol)

2. Chorismate hydroxymutase, EC 5.4.4.2, 5.4.99.6
   Chorismate <-> Isochorismate  (cytosol)

3. 2-octaprenyl-6-hydroxyphenol methylase, EC 2.1.1.64
   S-Adenosyl-L-methionine + 2-Octaprenyl-6-hydroxyphenol -> S-Adenosyl-homocysteine + H+ + 2-Octaprenyl-6-methoxyphenol  (cytosol)

4. 3-demethylubiquinone-9 3-o-methyltransferase, EC 2.1.1.64
   S-Adenosyl-L-methionine + 2-Octaprenyl-3-methyl-5-hydroxy-6-methoxy-1,4-benzoquinone <-> S-Adenosyl-homocysteine + Ubiquinone-8  (cytosol)

5. S-adenosyl-L-methionine:3-polyprenylcatechol 1-O-methyltransferase, EC 2.1.1.-
   S-Adenosyl-L-methionine + 3-Polyprenylcatechol <-> S-Adenosyl-homocysteine + 2-Polyprenyl-6-methoxyphenol  (cytosol)

6. rxn03397, EC 2.1.1.-
   S-Adenosyl-L-methionine + 2-Octaprenyl-6-methoxy-1,4-benzoquinone -> S-Adenosyl-homocysteine + H+ + 2-Octaprenyl-3-methyl-6-methoxy-1,4-benzoquinone  (cytosol)

7. Hydroxybenzoate octaprenyltransferase, EC 2.5.1.-
   4-Hydroxybenzoate + Farnesylfarnesylgeraniol -> PPi + 3-Octaprenyl-4-hydroxybenzoate  (cytosol)

8. Octaprenyl-hydroxybenzoate decarboxylase, EC 4.1.1.-
   H+ + 3-Octaprenyl-4-hydroxybenzoate -> CO2 + 2-Octaprenylphenol  (cytosol)

9. rxn04673, EC 2.5.1.-
   1-4-Dihydroxy-2-naphthoate + Phytyl diphosphate -> CO2 + PPi + H+ + Demethylphylloquinone  (cytosol)

10. rxn04674, EC 2.1.1.-
   S-Adenosyl-L-methionine + Demethylphylloquinone -> S-Adenosyl-homocysteine + H+ + Vitamin K1  (cytosol)

11. s-adenosylmethione:2-demethylmenaquinol methyltransferase, EC 2.1.1.-
   S-Adenosyl-L-methionine + H+ + 2dmmq7 -> S-Adenosyl-homocysteine + mql7  (cytosol)

12. rxn11642, EC 4.1.1.-
   CO2 + 2-Polyprenylphenol <-> H+ + 4-Hydroxy-3-polyprenylbenzoate  (cytosol)

13. 2-succinyl-6-hydroxy-2,4-cyclohexadiene-1-carboxylate synthase, EC 4.2.99.20
   2-Succinyl-5-enolpyruvyl-6-hydroxy-3-cyclohexene-1-carboxylate -> Pyruvate + SHCHC  (cytosol)

14. futalosine ribohydrolase, EC 3.2.2.26
   H2O + Futalosine <-> HYXN + Dehypoxanthine futalosine  (cytosol)

Subsystem: Ubiquinone and other terpenoid-quinone biosynthesis